Propanoate degradation in Pseudochrobactrum saccharolyticum

Class: Organic acid metabolism. Proteins placed by automatic annotation (unreviewed entries).

Member: methylisocitrate lyase (EC 4.1.3.30). Genes: HNQ68_002198 (A0A7W8AJR1)
  (2S,3R)-3-hydroxybutane-1,2,3-tricarboxylate = pyruvate + succinate [RHEA:16809]
